Dioxin degradation - Marinomonas posidonica
KEGG pathway mpc00621
Organism: Marinomonas posidonica (Prokaryotes > Bacteria > other Gammaproteobacteria > Marinomonas)
Genes are placed on KEGG's reference pathway by orthology. The organism may not use every step.
Only part of this genome's gene assignments is listed here.
Class: Metabolism > Xenobiotics biodegradation and metabolism

Dioxins and dioxin-like compounds, including PCDDs, PCDFs and PCBs, are persistent organic pollutants (POPs) that are resistant to environmental degradation. However, POPs can be degraded by certain microorganisms with acquisition of a novel set of enzymes, such as biphenyl degradation by Paraburkholderia xenovorans LB400 involving four novel enzymes encoded in operon-like structures. DDT, another POP, and carbazol are also known to be degraded in similar pathways.

Reactions
  4-Hydroxy-2-oxopentanoate => Pyruvate + Acetaldehyde. Acetaldehyde + Pyruvate <=> 4-Hydroxy-2-oxopentanoate (R00750, EC 4.1.3.39). Catalysed by 4-hydroxy 2-oxovalerate aldolase: Mar181_0890.
  Acetaldehyde => Acetyl-CoA. Acetaldehyde + CoA + NAD+ <=> Acetyl-CoA + NADH + H+ (R00228, EC 1.2.1.10). Catalysed by acetaldehyde dehydrogenase: Mar181_0889.
